Phytoene biosynthesis in Micromonospora pallida

Class: Carotenoid biosynthesis. Proteins placed by automatic annotation (unreviewed entries).

Other members. Genes: GA0074692_4886 (A0A1C6T8D8)
